Regulon: 676709428 targets
Species: Sisymbrium irio
Database: PlantRegMap
Method: promoter scan with the factor's binding motif, no further support

Genes with the motif in their promoter (369):
676695858, 676696510, 676696522, 676696578, 676699392, 676699436, 676700004, 676700474, 676700734, 676702082, 676702632, 676703176, 676703782, 676703916, 676704498, 676704574, 676704996, 676705816, 676706036, 676706108, 676706164, 676706388, 676706616, 676706902, 676707074,
676707250, 676707836, 676707998, 676708112, 676708142, 676708594, 676708742, 676708756, 676709104, 676709450, 676709516, 676710966, 676711038, 676712586, 676712708, 676712710, 676712716, 676713702, 676713850, 676713880, 676714036, 676714264, 676715146, 676715488, 676716366,
676716446, 676716514, 676716516, 676716594, 676716838, 676717154, 676717198, 676717266, 676717490, 676717522, 676717694, 676717696, 676718288, 676718400, 676719096, 676719210, 676719318, 676719518, 676719682, 676719786, 676720256, 676720344, 676720766, 676720828, 676720940,
676720974, 676721376, 676721382, 676721452, 676721636, 676721862, 676722102, 676722478, 676722876, 676723100, 676723494, 676723832, 676724100, 676724720, 676724770, 676724980, 676725096, 676725258, 676725404, 676725462, 676725524, 676725586, 676725704, 676726104, 676726180,
676726652, 676726666, 676726716, 676726768, 676727666, 676727716, 676727992, 676728138, 676728272, 676728580, 676728864, 676728866, 676728932, 676729708, 676730768, 676730792, 676730866, 676731338, 676731946, 676732002, 676732170, 676732402, 676732620, 676732708, 676732758,
676733566, 676733720, 676734258, 676734302, 676735154, 676735406, 676735444, 676735808, 676735912, 676735988, 676736476, 676736716, 676737238, 676737392, 676738438, 676738710, 676738774, 676738808, 676738816, 676738842, 676739952, 676740094, 676740612, 676740924, 676741826,
676742884, 676743060, 676743154, 676744258, 676744328, 676744918, 676744956, 676745344, 676745402, 676745550, 676745820, 676745824, 676746360, 676746362, 676746868, 676746968, 676747028, 676747128, 676747130, 676747246, 676747250, 676747412, 676747506, 676747530, 676747726,
676748894, 676748924, 676748952, 676749226, 676749554, 676749766, 676750016, 676750032, 676750444, 676751336, 676751452, 676751478, 676751636, 676751638, 676751818, 676752114, 676752168, 676752352, 676752580, 676752638, 676752884, 676753216, 676753238, 676753642, 676753670,
676753806, 676754720, 676755002, 676755256, 676756002, 676756074, 676756144, 676757136, 676757192, 676757588, 676757732, 676757796, 676757798, 676757944, 676757966, 676758022, 676758284, 676758344, 676758370, 676758642, 676758644, 676758826, 676758828, 676758874, 676759084,
676759228, 676759288, 676759518, 676759776, 676760032, 676760064, 676760370, 676760708, 676760796, 676760806, 676760842, 676760914, 676761524, 676761848, 676761912, 676762172, 676762298, 676762324, 676762758, 676762860, 676763284, 676763540, 676763564, 676763888, 676764084,
676764712, 676764938, 676765582, 676765672, 676765844, 676766260, 676766452, 676766790, 676767546, 676767630, 676767830, 676767886, 676768104, 676768320, 676768396, 676768508, 676768784, 676768974, 676769292, 676769398, 676769510, 676769740, 676770234, 676771028, 676771170,
676772324, 676772792, 676773138, 676773206, 676773486, 676773558, 676773560, 676774472, 676774510, 676774512, 676774666, 676774670, 676775096, 676775390, 676775500, 676775972, 676776258, 676776484, 676776488, 676776640, 676776658, 676777542, 676777566, 676777846, 676777848,
676777852, 676777882, 676777944, 676777946, 676777996, 676778404, 676779006, 676779904, 676780040, 676780276, 676780402, 676780974, 676781106, 676781472, 676781624, 676781660, 676781726, 676781852, 676782162, 676782236, 676782830, 676783418, 676783542, 676783782, 676783946,
676784018, 676784248, 676784474, 676784572, 676784814, 676784904, 676785128, 676785252, 676785456, 676785826, 676786318, 676786524, 676786544, 676786606, 676786666, 676787032, 676787124, 676787784, 676788040, 676788624, 676788874, 676789168, 676789544, 676789822, 676790164,
676790404, 676790438, 676790852, 676790872, 676790992, 676791168, 676791820, 676792484, 676792642, 676792796, 676792798, 676793074, 676793122, 676793670, 676794058, 676794386, 676794840, 676794842, 676794856
